Spermidine biosynthesis in Streptomyces paludis

Class: Amine and polyamine biosynthesis. Proteins placed by automatic annotation (unreviewed entries).

Sub-pathway: spermidine from putrescine
Step 1 of 1: spermidine synthase (EC 2.5.1.16). Genes: speE (DVK44_18260, A0A345I187)
  S-adenosyl 3-(methylsulfanyl)propylamine + putrescine = S-methyl-5'-thioadenosine + spermidine + H(+) [RHEA:12721]
